Organism: Comamonas piscis. Proteins placed by automatic annotation (unreviewed entries).

Sub-pathway: 2,5-dioxopentanoate from D-glucarate
Step 1 of 2: glucarate dehydratase (EC 4.2.1.40). Genes: gudD (HS961_17040, A0A7G5EK76)
  D-glucarate = 5-dehydro-4-deoxy-D-glucarate + H2O [RHEA:14573]
Step 2 of 2: 5-dehydro-4-deoxyglucarate dehydratase (EC 4.2.1.41). Genes: kdgD (HS961_23380, A0A7G5EPJ4)
  5-dehydro-4-deoxy-D-glucarate + H(+) = 2,5-dioxopentanoate + CO2 + H2O [RHEA:24608]

Pathway: D-glucarate degradation (carbohydrate acid metabolism) in Comamonas piscis.
